XMP biosynthesis via de novo pathway in Truepera radiovictrix DSM 17093

Class: Purine metabolism. Proteins placed by automatic annotation (unreviewed entries).

Sub-pathway: XMP from IMP
Step 1 of 1: IMP dehydrogenase (EC 1.1.1.205). Genes: guaB (Trad_1381, D7CWZ5)
  IMP + NAD(+) + H2O = XMP + NADH + H(+) [RHEA:11708]
